EMBL GEMs Stenotrophomonas ginsengisoli DSM 24757: Transport, extracellular
Organism: Stenotrophomonas ginsengisoli DSM 24757
28 reactions and 19 genes.
The model file names no subsystems; reactions are grouped by the subsystem or pathway that their identifiers have in BiGG, VMH, KEGG or MetaCyc, so a group may be only a fragment of its pathway.

1. 4 aminobutyrate reversible transport in via proton symport
   4-Aminobutanoate [extracellular space] + H+ [extracellular space] <=> 4-Aminobutanoate [cytosol] + H+ [cytosol]
   Genes: WP_057638155.1

2. Acetaldehyde reversible transport
   Acetaldehyde [extracellular space] <=> Acetaldehyde [cytosol]
   Genes: none (spontaneous)

3. 2 oxoglutarate reversible transport via symport
   2-Oxoglutarate [extracellular space] + H+ [extracellular space] <=> 2-Oxoglutarate [cytosol] + H+ [cytosol]
   Genes: WP_057639107.1

4. L alanine reversible transport via proton symport
   L-Alanine [extracellular space] + H+ [extracellular space] <=> L-Alanine [cytosol] + H+ [cytosol]
   Genes: WP_057638917.1

5. L arganine reversible transport via proton symport
   L-Arginine [extracellular space] + H+ [extracellular space] => L-Arginine [cytosol] + H+ [cytosol]
   Genes: WP_057636796.1

6. Benzoate transport (diffusion)
   Benzoate [extracellular space] <=> Benzoate [cytosol]
   Genes: none (spontaneous)

7. Choline transport via proton symport
   Choline [extracellular space] + H+ [extracellular space] <=> Choline [cytosol] + H+ [cytosol]
   Genes: WP_057639165.1

8. CO2 transporter via diffusion
   CO2 [extracellular space] <=> CO2 [cytosol]
   Genes: none (spontaneous)

9. Deoxyadenosine transport in via proton symport
   Deoxyadenosine [extracellular space] + H+ [extracellular space] => Deoxyadenosine [cytosol] + H+ [cytosol]
   Genes: WP_057638280.1

10. Deoxycytidine transport in via proton symport
   Deoxycytidine [extracellular space] + H+ [extracellular space] => Deoxycytidine [cytosol] + H+ [cytosol]
   Genes: WP_057638280.1

11. Deoxyuridine transport in via proton symport
   Deoxyuridine [extracellular space] + H+ [extracellular space] => Deoxyuridine [cytosol] + H+ [cytosol]
   Genes: WP_057638280.1

12. Ethanolamine transport via diffusion  extracellular
   Ethanolamine [extracellular space] <=> Ethanolamine [cytosol]

13. H2O transport via diffusion
   H2O [extracellular space] <=> H2O [cytosol]
   Genes: WP_057637672.1 (can also be spontaneous)

14. H2St
   Hydrogen sulfide [extracellular space] <=> Hydrogen sulfide [cytosol]
   Genes: none (spontaneous)

15. Sodium proton antiporter  HNA is 11
   Sodium [cytosol] + H+ [extracellular space] => H+ [cytosol] + Sodium [extracellular space]
   Genes: WP_057638098.1 or WP_057638099.1 or WP_057638100.1 or WP_057638101.1 or WP_057638103.1 or WP_057638717.1

16. Sodium proton antiporter (H:NA is 1.5)
   2 Sodium [cytosol] + 3 H+ [extracellular space] => 3 H+ [cytosol] + 2 Sodium [extracellular space]
   Genes: WP_057636894.1

17. Ammonia reversible transport
   Ammonium [extracellular space] <=> Ammonium [cytosol]
   Genes: WP_057638408.1 (can also be spontaneous)

18. NO transport (diffusion)
   Nitric oxide [extracellular space] <=> Nitric oxide [cytosol]

19. O2 transport  diffusion
   O2 [extracellular space] <=> O2 [cytosol]
   Genes: none (spontaneous)

20. Phosphate reversible transport via symport
   H+ [extracellular space] + Phosphate [extracellular space] <=> H+ [cytosol] + Phosphate [cytosol]
   Genes: WP_057637601.1

21. Na+/Proline-L symporter
   Sodium [extracellular space] + L-Proline [extracellular space] => Sodium [cytosol] + L-Proline [cytosol]
   Genes: WP_057637618.1

22. Pyridoxine transport via diffusion
   Pyridoxine [extracellular space] <=> Pyridoxine [cytosol]

23. L-serine via sodium symport
   Sodium [extracellular space] + L-Serine [extracellular space] => Sodium [cytosol] + L-Serine [cytosol]
   Genes: WP_057637988.1

24. SO4t4 2
   2 Sodium [extracellular space] + Sulfate [extracellular space] => 2 Sodium [cytosol] + Sulfate [cytosol]
   Genes: WP_057638924.1

25. Spermidine transport out via proton antiport
   Spermidine [cytosol] + H+ [extracellular space] => H+ [cytosol] + Spermidine [extracellular space]

26. Succinate transport out via proton antiport
   Succinate [cytosol] + H+ [extracellular space] => H+ [cytosol] + Succinate [extracellular space]

27. L-threonine  via sodium symport
   Sodium [extracellular space] + L-Threonine [extracellular space] => Sodium [cytosol] + L-Threonine [cytosol]
   Genes: WP_057637988.1

28. Uridine transport in via proton symport
   H+ [extracellular space] + Uridine [extracellular space] => H+ [cytosol] + Uridine [cytosol]
   Genes: WP_057638280.1

Genes: WP_057638155.1, WP_057639107.1, WP_057638917.1, WP_057636796.1, WP_057639165.1, WP_057638280.1, WP_057637672.1, WP_057638098.1, WP_057638099.1, WP_057638100.1, WP_057638101.1, WP_057638103.1, WP_057638717.1, WP_057636894.1, WP_057638408.1, WP_057637601.1, WP_057637618.1, WP_057637988.1, WP_057638924.1